Upstream protein: Nrbp2
Organism: Mus musculus (translated from human by orthology)
Modification: phosphorylation
Evidence: text mining, prediction, high-throughput screens or automatic expansion of pathway diagrams; not curated as such by hand; the effect may be indirect
Protein name: Nuclear receptor-binding protein 2

Proteins and sites reported downstream:
- Camkk1: Thr108 [PhosphoNetworks]
- Cbl: Ser481 [PhosphoNetworks]
- Sox10: Ser24 [PhosphoNetworks]
- Trip10: Ser296 [PhosphoNetworks]